L-methionine biosynthesis via de novo pathway in Ochrobactrum soli

Class: Amino-acid biosynthesis. Proteins placed by automatic annotation (unreviewed entries).

Sub-pathway: L-homocysteine from O-succinyl-L-homoserine
Step 1 of 1. Genes: metZ (HKX02_00940, A0A849KUH9)
  O-succinyl-L-homoserine + hydrogen sulfide = L-homocysteine + succinate [RHEA:27826]

Sub-pathway: L-homoserine from L-aspartate
Step 1 of 3: aspartate kinase (EC 2.7.2.4). Genes: HKX02_24655 (A0A2P9HQQ5)
  L-aspartate + ATP = 4-phospho-L-aspartate + ADP [RHEA:23776]
Step 2 of 3: aspartate-semialdehyde dehydrogenase (EC 1.2.1.11). Genes: asd (HKX02_04425, A0A2P9HGX2)
  L-aspartate 4-semialdehyde + phosphate + NADP(+) = 4-phospho-L-aspartate + NADPH + H(+) [RHEA:24284]

Sub-pathway: L-methionine from L-homocysteine (MetH route)
Step 1 of 1: methionine synthase (EC 2.1.1.13). Genes: metH (HKX02_01485, A0A849KPS1)
  (6S)-5-methyl-5,6,7,8-tetrahydrofolate + L-homocysteine = (6S)-5,6,7,8-tetrahydrofolate + L-methionine [RHEA:11172]

Sub-pathway: O-acetyl-L-homoserine from L-homoserine
Step 1 of 1: homoserine O-acetyltransferase (EC 2.3.1.31). Genes: metAA (HKX02_04150, A0A2P9HHF6)
  L-homoserine + acetyl-CoA = O-acetyl-L-homoserine + CoA [RHEA:13701]

Not placed at a step:
Other members. Genes: HKX02_14275 (A0A849KV37)
